Organism: Trametes cinnabarina. Proteins placed by automatic annotation (unreviewed entries).

Member: 2-(3-amino-3-carboxypropyl)histidine synthase (EC 2.5.1.108). Genes: BN946_scf184908.g66 (A0A060SGH7)
  L-histidyl-[translation elongation factor 2] + S-adenosyl-L-methionine = 2-[(3S)-amino-3-carboxypropyl]-L-histidyl-[translation elongation factor 2] + S-methyl-5'-thioadenosine + H(+) [RHEA:36783]
Member: diphthine methyl ester synthase (EC 2.1.1.314). Genes: BN946_scf184985.g7 (A0A060SJF9)
  2-[(3S)-amino-3-carboxypropyl]-L-histidyl-[translation elongation factor 2] + 4 S-adenosyl-L-methionine = diphthine methyl ester-[translation elongation factor 2] + 4 S-adenosyl-L-homocysteine + 3 H(+) [RHEA:42652]
Member. Genes: BN946_scf185033.g24 (A0A060SQN7)
  [3Fe-4S](1+)-[protein] + Fe(2+)-[Dph3] = [3Fe-4S](0)-[protein] + Fe(3+)-[Dph3] [RHEA:71235]
  2 [3Fe-4S](0)-[protein] + 2 Fe(2+)-[Dph3] + NADH = 2 [4Fe-4S](1+)-[protein] + 2 [Dph3] + NAD(+) + H(+) [RHEA:71239]
Other members. Genes: BN946_scf185013.g56 (A0A060SFY5), BN946_scf185016.g22 (A0A060SHL1)

Pathway: peptidyl-diphthamide biosynthesis (protein modification) in Trametes cinnabarina.
